Protein biosynthesis > ribosome biogenesis > small ribosomal subunit (SSU) > SSU processome > pre-40S ribosomal subunit nuclear assembly > UtpB module > assembly factor (UTP6)
Oryza alta, MapMan bin assignment (PLAZA 5.0)

Identifier: 17.1.3.2.1.3.6
Parent bin: Protein biosynthesis > ribosome biogenesis > small ribosomal subunit (SSU) > SSU processome > pre-40S ribosomal subunit nuclear assembly > UtpB module

Genes assigned to this bin (2):
- GWHGAZTO016154
- GWHGAZTO067936
